# Biotin metabolism - Mesorhizobium erdmanii
KEGG pathway merd00780
Organism: Mesorhizobium erdmanii (Prokaryotes > Bacteria > Alphaproteobacteria > Mesorhizobium)
Genes are placed on KEGG's reference pathway by orthology. The organism may not use every step.
Class: Metabolism > Metabolism of cofactors and vitamins

Biotin biosynthesis, pimeloyl-ACP/CoA => biotin (module M00123, complete in this genome)
(1) Pimeloyl-[acyl-carrier protein] => 8-Amino-7-oxononanoate. Pimeloyl-[acyl-carrier protein] + L-Alanine <=> 8-Amino-7-oxononanoate + Acyl-carrier protein + CO2 (R10124, EC 2.3.1.47). Catalysed by 8-amino-7-oxononanoate synthase: EB233_31170.
(2) New starting compound: Pimeloyl-CoA => 8-Amino-7-oxononanoate. Pimeloyl-CoA + L-Alanine <=> 8-Amino-7-oxononanoate + CoA + CO2 (R03210, EC 2.3.1.47). Catalysed by 8-amino-7-oxononanoate synthase: EB233_31170.
(3) 8-Amino-7-oxononanoate => 7,8-Diaminononanoate. S-Adenosyl-L-methionine + 8-Amino-7-oxononanoate <=> S-Adenosyl-4-methylthio-2-oxobutanoate + 7,8-Diaminononanoate (R03231, EC 2.6.1.62). Catalysed by adenosylmethionine---8-amino-7-oxononanoate aminotransferase: EB233_31180.
(4) 7,8-Diaminononanoate => Dethiobiotin. ATP + 7,8-Diaminononanoate + CO2 <=> ADP + Orthophosphate + Dethiobiotin (R03182, EC 6.3.3.3). Catalysed by dethiobiotin synthetase: bioD (EB233_31175).
(5) Dethiobiotin => Biotin. Dethiobiotin + Sulfur donor + 2 S-Adenosyl-L-methionine + 2 e- + 2 H+ <=> Biotin + 2 L-Methionine + 2 5'-Deoxyadenosine (R01078, EC 2.8.1.6). Catalysed by biotin synthase: bioB (EB233_31165).

Pimeloyl-ACP biosynthesis, BioC-BioH pathway, malonyl-ACP => pimeloyl-ACP (module M00572, partly present)
(1) Malonyl-[acyl-carrier protein] => Malonyl-[acp] methyl ester. Reaction R09543. No gene is listed for this step.
(2) Malonyl-[acp] methyl ester => 3-Ketoglutaryl-[acp] methyl ester. Malonyl-[acp] methyl ester + Malonyl-[acyl-carrier protein] <=> 3-Ketoglutaryl-[acp] methyl ester + CO2 + Acyl-carrier protein (R10115, EC 2.3.1.179, 2.3.1.41). Catalysed by 3-oxoacyl-[acyl-carrier-protein] synthase I: EB233_27200, EB233_00055; 3-oxoacyl-[acyl-carrier-protein] synthase II: fabF (EB233_23725), EB233_17555, EB233_17560.
(3) 3-Ketoglutaryl-[acp] methyl ester => 3-Hydroxyglutaryl-[acp] methyl ester. 3-Ketoglutaryl-[acp] methyl ester + NADPH + H+ <=> 3-Hydroxyglutaryl-[acp] methyl ester + NADP+ (R10116, EC 1.1.1.100). Catalysed by 3-oxoacyl-[acyl-carrier protein] reductase: EB233_18715, EB233_20960, EB233_21650, fabG (EB233_22460), fabG (EB233_23735), EB233_28670, fabG (EB233_31220), EB233_02745, EB233_03425, EB233_11305, EB233_12480.
(4) 3-Hydroxyglutaryl-[acp] methyl ester => Enoylglutaryl-[acp] methyl ester. 3-Hydroxyglutaryl-[acp] methyl ester <=> Enoylglutaryl-[acp] methyl ester + H2O (R10117, EC 4.2.1.59). Catalysed by 3-hydroxyacyl-[acyl-carrier-protein] dehydratase: fabZ (EB233_19375).
(5) Enoylglutaryl-[acp] methyl ester => Glutaryl-[acp] methyl ester. Enoylglutaryl-[acp] methyl ester + NADPH + H+ <=> Glutaryl-[acp] methyl ester + NADP+ (R10118, EC 1.3.1.10). Catalysed by enoyl-[acyl-carrier protein] reductase I: fabI (EB233_25200), fabI (EB233_00060).
(6) Glutaryl-[acp] methyl ester => 3-Ketopimeloyl-[acp] methyl ester. Glutaryl-[acp] methyl ester + Malonyl-[acyl-carrier protein] <=> 3-Ketopimeloyl-[acp] methyl ester + CO2 + Acyl-carrier protein (R10119, EC 2.3.1.179, 2.3.1.41). Catalysed by 3-oxoacyl-[acyl-carrier-protein] synthase I: EB233_27200, EB233_00055; 3-oxoacyl-[acyl-carrier-protein] synthase II: fabF, EB233_17555, EB233_17560.
(7) 3-Ketopimeloyl-[acp] methyl ester => 3-Hydroxypimeloyl-[acp] methyl ester. 3-Ketopimeloyl-[acp] methyl ester + NADPH + H+ <=> 3-Hydroxypimeloyl-[acp] methyl ester + NADP+ (R10120, EC 1.1.1.100). Catalysed by 3-oxoacyl-[acyl-carrier protein] reductase: EB233_18715, EB233_20960, EB233_21650, fabG, EB233_28670, EB233_02745, EB233_03425, EB233_11305, EB233_12480.
(8) 3-Hydroxypimeloyl-[acp] methyl ester => Enoylpimeloyl-[acp] methyl ester. 3-Hydroxypimeloyl-[acp] methyl ester <=> Enoylpimeloyl-[acp] methyl ester + H2O (R10121, EC 4.2.1.59). Catalysed by 3-hydroxyacyl-[acyl-carrier-protein] dehydratase: fabZ.
(9) Enoylpimeloyl-[acp] methyl ester => Pimeloyl-[acyl-carrier protein] methyl ester. Enoylpimeloyl-[acp] methyl ester + NADPH + H+ <=> Pimeloyl-[acyl-carrier protein] methyl ester + NADP+ (R10122, EC 1.3.1.10). Catalysed by enoyl-[acyl-carrier protein] reductase I: fabI.
(10) Pimeloyl-[acyl-carrier protein] methyl ester => Pimeloyl-[acyl-carrier protein]. Reaction R09725. No gene is listed for this step.

Further reactions
- 8-Amino-7-(carboxyamino)nonanoate => Dethiobiotin. 8-Amino-7-(carboxyamino)nonanoate + ATP <=> Dethiobiotin + ADP + Orthophosphate (R12934, EC 6.3.3.3). Catalysed by dethiobiotin synthetase: bioD.
- Biotin => Biotinyl-5'-AMP. ATP + Biotin <=> Diphosphate + Biotinyl-5'-AMP (R01074, EC 6.3.4.15). Catalysed by BirA family transcriptional regulator, biotin operon repressor / biotin---[acetyl-CoA-carboxylase] ligase: EB233_16885.
- Biotinyl-5'-AMP => Holo-[carboxylase]. Biotinyl-5'-AMP + Apo-[carboxylase] <=> AMP + Holo-[carboxylase] (R05145, EC 6.3.4.15). Catalysed by BirA family transcriptional regulator, biotin operon repressor / biotin---[acetyl-CoA-carboxylase] ligase: EB233_16885.

Modules complete in this genome
- Biotin biosynthesis, pimeloyl-ACP/CoA => biotin (M00123)
